Pathway: Glycerophospholipid metabolism - Vanderwaltozyma polyspora
KEGG pathway vpo00564
Organism: Vanderwaltozyma polyspora (Eukaryotes > Fungi > Ascomycetes > Saccharomycetes)
Genes are placed on KEGG's reference pathway by orthology. The organism may not use every step.
Class: Metabolism > Lipid metabolism

Phosphatidylcholine (PC) biosynthesis, choline => PC (module M00090, complete in this genome)
1. Choline => Choline phosphate. ATP + Choline <=> ADP + Choline phosphate (R01021, EC 2.7.1.32). Catalysed by choline kinase: Kpol_1036p72.
2. Choline phosphate => CDP-choline. CTP + Choline phosphate <=> Diphosphate + CDP-choline (R01890, EC 2.7.7.15). Catalysed by choline-phosphate cytidylyltransferase: Kpol_1010p40.
3. CDP-choline => Phosphatidylcholine. CDP-choline + 1,2-Diacyl-sn-glycerol <=> CMP + Phosphatidylcholine (R01321, EC 2.7.8.2). Catalysed by diacylglycerol cholinephosphotransferase: Kpol_1048p10.

Phosphatidylcholine (PC) biosynthesis, PE => PC (module M00091, complete in this genome)
1. Phosphatidylethanolamine => Phosphatidyl-N-methylethanolamine. S-Adenosyl-L-methionine + Phosphatidylethanolamine <=> S-Adenosyl-L-homocysteine + Phosphatidyl-N-methylethanolamine (R02056, EC 2.1.1.17). Catalysed by phosphatidylethanolamine/phosphatidyl-N-methylethanolamine N-methyltransferase: Kpol_1054p55; phosphatidylethanolamine N-methyltransferase: Kpol_1026p17, Kpol_1041p40.
2. Phosphatidyl-N-methylethanolamine => Phosphatidyl-N-dimethylethanolamine. S-Adenosyl-L-methionine + Phosphatidyl-N-methylethanolamine <=> S-Adenosyl-L-homocysteine + Phosphatidyl-N-dimethylethanolamine (R03424, EC 2.1.1.71). Catalysed by phosphatidylethanolamine/phosphatidyl-N-methylethanolamine N-methyltransferase: Kpol_1054p55.
3. Phosphatidyl-N-dimethylethanolamine => Phosphatidylcholine. S-Adenosyl-L-methionine + Phosphatidyl-N-dimethylethanolamine <=> S-Adenosyl-L-homocysteine + Phosphatidylcholine (R01320, EC 2.1.1.71). Catalysed by phosphatidylethanolamine/phosphatidyl-N-methylethanolamine N-methyltransferase: Kpol_1054p55.

Phosphatidylethanolamine (PE) biosynthesis, PA => PS => PE (module M00093, complete in this genome)
1. Phosphatidate => CDP-diacylglycerol. CTP + Phosphatidate <=> Diphosphate + CDP-diacylglycerol (R01799, EC 2.7.7.41). Catalysed by phosphatidate cytidylyltransferase: Kpol_1037p53.
2. CDP-diacylglycerol => Phosphatidylserine. CDP-diacylglycerol + L-Serine <=> CMP + Phosphatidylserine (R01800, EC 2.7.8.8). Catalysed by CDP-diacylglycerol---serine O-phosphatidyltransferase: Kpol_1035p53.
3. Phosphatidylserine => Phosphatidylethanolamine. Phosphatidylserine <=> Phosphatidylethanolamine + CO2 (R02055, EC 4.1.1.65). Catalysed by phosphatidylserine decarboxylase: Kpol_1051p29, Kpol_139p1, Kpol_538p27.

Further reactions
  Ethanolamine phosphate => CDP-ethanolamine. CTP + Ethanolamine phosphate <=> Diphosphate + CDP-ethanolamine (R02038, EC 2.7.7.14). Catalysed by ethanolamine-phosphate cytidylyltransferase: Kpol_1062p40.
  Phosphatidate => 1,2-Diacyl-sn-glycerol. Phosphatidate + H2O <=> 1,2-Diacyl-sn-glycerol + Orthophosphate (R02239, EC 3.1.3.4). Catalysed by phosphatidate phosphatase LPIN: Kpol_1043p19; diacylglycerol diphosphate phosphatase / phosphatidate phosphatase: Kpol_1055p26, Kpol_2000p87.
  1,2-Diacyl-sn-glycerol => Phosphatidate. CTP + 1,2-Diacyl-sn-glycerol <=> CDP + Phosphatidate (R09944, EC 2.7.1.174). Catalysed by diacylglycerol kinase (CTP): Kpol_1010p4.
  Phosphatidylcholine => 1-Acyl-sn-glycero-3-phosphocholine. Phosphatidylcholine + H2O <=> 1-Acyl-sn-glycero-3-phosphocholine + Fatty acid (R01315, EC 3.1.1.4). Catalysed by TAG lipase / steryl ester hydrolase / phospholipase A2 / LPA acyltransferase: Kpol_1043p61, Kpol_489p10.
  1-Acyl-sn-glycero-3-phosphocholine => Phosphatidylcholine. Acyl-CoA + 1-Acyl-sn-glycero-3-phosphocholine <=> CoA + Phosphatidylcholine (R01318, EC 2.3.1.23). Catalysed by lysophospholipid acyltransferase: Kpol_1035p7, Kpol_1042p12.
  1-Acyl-sn-glycero-3-phosphocholine => sn-Glycero-3-phosphocholine. 1-Acyl-sn-glycero-3-phosphocholine + H2O <=> sn-Glycero-3-phosphocholine + Fatty acid (R02746, EC 3.1.1.5). Catalysed by lysophospholipid hydrolase: Kpol_1001p17.
  sn-Glycero-3-phosphocholine => sn-Glycerol 3-phosphate + Choline. sn-Glycero-3-phosphocholine + H2O <=> Choline + sn-Glycerol 3-phosphate (R01030, EC 3.1.4.46). Catalysed by glycerophosphodiester phosphodiesterase: Kpol_1048p28.
  sn-Glycerol 3-phosphate <=> Glycerone phosphate. sn-Glycerol 3-phosphate + NAD+ <=> Glycerone phosphate + NADH + H+ (R00842, EC 1.1.1.8). Catalysed by glycerol-3-phosphate dehydrogenase (NAD+): Kpol_1037p2, Kpol_1045p48.
  Acylglycerone phosphate => 1-Acyl-sn-glycerol 3-phosphate. 1-Acyl-sn-glycerol 3-phosphate + NADP+ <=> Acylglycerone phosphate + NADPH + H+ (R02756, EC 1.1.1.101). Catalysed by 1-acylglycerone phosphate reductase: Kpol_1039p17.
  1-Acyl-sn-glycerol 3-phosphate => Phosphatidate. Phosphatidate + CoA <=> 1-Acyl-sn-glycerol 3-phosphate + Acyl-CoA (R02241, EC 2.3.1.51). Catalysed by lysophosphatidate acyltransferase: Kpol_472p1, Kpol_483p2; lysophospholipid acyltransferase: Kpol_1035p7, Kpol_1042p12; TAG lipase / steryl ester hydrolase / phospholipase A2 / LPA acyltransferase: Kpol_1043p61, Kpol_489p10; 1-acylglycerol-3-phosphate O-acyltransferase: Kpol_505p37.
  sn-Glycerol 3-phosphate <=> Glycerone phosphate. sn-Glycerol 3-phosphate + FAD <=> Glycerone phosphate + FADH2 (R00848, EC 1.1.5.3). Catalysed by glycerol-3-phosphate dehydrogenase: Kpol_1043p77.
  sn-Glycerol 3-phosphate => 1-Acyl-sn-glycerol 3-phosphate. sn-Glycerol 3-phosphate + Acyl-CoA <=> 1-Acyl-sn-glycerol 3-phosphate + CoA (R00851, EC 2.3.1.15). Catalysed by glycerol-3-phosphate O-acyltransferase / dihydroxyacetone phosphate acyltransferase: Kpol_1025p48, Kpol_473p9.
  2-Acyl-sn-glycero-3-phosphocholine => sn-Glycero-3-phosphocholine. 2-Acyl-sn-glycero-3-phosphocholine + H2O <=> sn-Glycero-3-phosphocholine + Fatty acid (R02747, EC 3.1.1.5). Catalysed by lysophospholipid hydrolase: Kpol_1001p17.
  Phosphatidylethanolamine => 1-Acyl-sn-glycero-3-phosphoethanolamine. Phosphatidylethanolamine + H2O <=> 1-Acyl-sn-glycero-3-phosphoethanolamine + Fatty acid (R02053, EC 3.1.1.4). Catalysed by TAG lipase / steryl ester hydrolase / phospholipase A2 / LPA acyltransferase: Kpol_1043p61, Kpol_489p10.
  1-Acyl-sn-glycero-3-phosphoethanolamine => sn-Glycero-3-phosphoethanolamine. 1-Acyl-sn-glycero-3-phosphoethanolamine + H2O <=> Fatty acid + sn-Glycero-3-phosphoethanolamine (R03416, EC 3.1.1.5). Catalysed by lysophospholipid hydrolase: Kpol_1001p17.
  sn-Glycero-3-phosphoethanolamine => Ethanolamine + sn-Glycerol 3-phosphate. sn-Glycero-3-phosphoethanolamine + H2O <=> Ethanolamine + sn-Glycerol 3-phosphate (R01470, EC 3.1.4.46). Catalysed by glycerophosphodiester phosphodiesterase: Kpol_1048p28.
  1-Acyl-sn-glycero-3-phosphoethanolamine => Phosphatidylethanolamine. Phosphatidylethanolamine + CoA <=> 1-Acyl-sn-glycero-3-phosphoethanolamine + Acyl-CoA (R04480, EC 2.3.1.23). Catalysed by lysophospholipid acyltransferase: Kpol_1035p7, Kpol_1042p12.
  2-Acyl-sn-glycero-3-phosphoethanolamine => sn-Glycero-3-phosphoethanolamine. 2-Acyl-sn-glycero-3-phosphoethanolamine + H2O <=> Fatty acid + sn-Glycero-3-phosphoethanolamine (R03417, EC 3.1.1.5). Catalysed by lysophospholipid hydrolase: Kpol_1001p17.
  Phosphatidylglycerophosphate => Phosphatidylglycerol. Phosphatidylglycerophosphate + H2O <=> Phosphatidylglycerol + Orthophosphate (R02029, EC 3.1.3.27). Catalysed by phosphatidylglycerophosphatase: Kpol_530p7.
  Phosphatidylglycerol => 1,2-Diacyl-sn-glycerol + 1,2-Diacyl-sn-glycerol. Phosphatidylglycerol + H2O <=> 1,2-Diacyl-sn-glycerol + sn-Glycerol 3-phosphate (R02027, EC 3.1.4.-). Catalysed by phosphatidylglycerol phospholipase C: Kpol_1002p51.
  CDP-diacylglycerol + Phosphatidylglycerol => Cardiolipin. Phosphatidylglycerol + CDP-diacylglycerol <=> Cardiolipin + CMP (R02030, EC 2.7.8.41). Catalysed by cardiolipin synthase (CMP-forming): Kpol_1019p22.
  Cardiolipin => Monolysocardiolipin. Cardiolipin + H2O <=> Monolysocardiolipin + Fatty acid (R09038, EC 3.1.1.-). Catalysed by cardiolipin-specific phospholipase: Kpol_1035p9.
  Monolysocardiolipin => Cardiolipin. Acyl-CoA + Monolysocardiolipin <=> CoA + Cardiolipin (R09037, EC 2.3.1.-). Catalysed by monolysocardiolipin acyltransferase: Kpol_505p38.
  CDP-diacylglycerol => 1-Phosphatidyl-D-myo-inositol. CDP-diacylglycerol + myo-Inositol <=> CMP + 1-Phosphatidyl-D-myo-inositol (R01802, EC 2.7.8.11). Catalysed by CDP-diacylglycerol--inositol 3-phosphatidyltransferase: Kpol_359p14.
  1-Acylglycerophosphoinositol => 1-Phosphatidyl-D-myo-inositol. Acyl-CoA + 1-Acylglycerophosphoinositol <=> CoA + 1-Phosphatidyl-D-myo-inositol (R09034, EC 2.3.1.-). Catalysed by lysophospholipid acyltransferase: Kpol_1035p7, Kpol_1042p12.
  1-Acyl-sn-glycero-3-phosphoserine => Phosphatidylserine. Acyl-CoA + 1-Acyl-sn-glycero-3-phosphoserine <=> CoA + Phosphatidylserine (R09035, EC 2.3.1.-). Catalysed by lysophospholipid acyltransferase: Kpol_1035p7, Kpol_1042p12.
  1-Acyl-sn-glycero-3-phosphoglycerol => Phosphatidylglycerol. Acyl-CoA + 1-Acyl-sn-glycero-3-phosphoglycerol <=> CoA + Phosphatidylglycerol (R09036, EC 2.3.1.-). Catalysed by lysophospholipid acyltransferase: Kpol_1035p7, Kpol_1042p12.

Other genes on the map
  Kpol_1023p23: hypothetical protein [K13333; EC 3.1.1.5]
  Kpol_1037p12: hypothetical protein [K13333; EC 3.1.1.5]

Modules complete in this genome
  Phosphatidylcholine (PC) biosynthesis, choline => PC (M00090)
  Phosphatidylcholine (PC) biosynthesis, PE => PC (M00091)
  Phosphatidylethanolamine (PE) biosynthesis, PA => PS => PE (M00093)
